Organism: Halalkalibacter okhensis. Proteins placed by automatic annotation (unreviewed entries).

Sub-pathway: acetyl-CoA from acetate
Step 1 of 2: acetate kinase (EC 2.7.2.1). Genes: ackA (LQ50_16530, A0A0B0II22)
  acetate + ATP = acetyl phosphate + ADP [RHEA:11352]

Pathway: acetyl-CoA biosynthesis (metabolic intermediate biosynthesis) in Halalkalibacter okhensis.
